# RNA processing > pre-mRNA splicing > U1/U2/U4/U5-associated Sm accessory ribonucleoprotein complex > component Sm-D2

Organism: Spirodela polyrhiza
Source: MapMan bin assignment (PLAZA 5.0)

Genes assigned to this bin (2):
- Spipo3G0033700
- Spipo3G0033900

Identifier: 16.2.2.3
Parent bin: RNA processing > pre-mRNA splicing > U1/U2/U4/U5-associated Sm accessory ribonucleoprotein complex
